A KEGG organism pathway
Organism: Metamycoplasma canadense (Prokaryotes > Bacteria > Mycoplasmatota > Metamycoplasma)
Projected from a reference pathway through KEGG orthologs, so not all of it need apply to this organism.
Only part of this genome's gene assignments is listed here.

## Reactions
  CoA + Apo-[acyl-carrier protein] => Acyl-carrier protein + Adenosine 3',5'-bisphosphate. CoA + Apo-[acyl-carrier protein] <=> Adenosine 3',5'-bisphosphate + Acyl-carrier protein (R01625, EC 2.7.8.7). Catalysed by holo-[acyl-carrier protein] synthase: acpS (MCAN360_0483).

The pathway described above: Pantothenate and CoA biosynthesis - Metamycoplasma canadense
KEGG pathway mcan00770
Class: Metabolism > Metabolism of cofactors and vitamins
